Organism: Trifolium pratense
Source: MapMan bin assignment (PLAZA 5.0)

Genes assigned to this bin (3):
- TPR.G13562
- TPR.G12698
- TPR.G20717

MapMan bin: Lipid metabolism > lipid degradation > fatty acid degradation > glyoxylate cycle > citrate synthase
Identifier: 5.7.3.6.1
Parent bin: Lipid metabolism > lipid degradation > fatty acid degradation > glyoxylate cycle
